Protein lipoylation via endogenous pathway in Amanita muscaria Koide BX008

Class: Protein modification. Proteins placed by automatic annotation (unreviewed entries).

Sub-pathway: protein N(6)-(lipoyl)lysine from octanoyl-[acyl-carrier-protein]
Step 2 of 2: lipoyl synthase (EC 2.8.1.8). Genes: M378DRAFT_194966 (A0A0C2T492)
  [[Fe-S] cluster scaffold protein carrying a second [4Fe-4S](2+) cluster] + N(6)-octanoyl-L-lysyl-[protein] + 2 oxidized [2Fe-2S]-[ferredoxin] + 2 S-adenosyl-L-methionine + 4 H(+) = [[Fe-S] cluster scaffold protein] + N(6)-[(R)-dihydrolipoyl]-L-lysyl-[protein] + 4 Fe(3+) + 2 hydrogen sulfide + 2 5'-deoxyadenosine + 2 L-methionine + 2 reduced [2Fe-2S]-[ferredoxin] [RHEA:16585]

Not placed at a step:
Other members. Genes: M378DRAFT_155471 (A0A0C2XRI8)
